Pathway: Pinene, camphor and geraniol degradation - Aquincola tertiaricarbonis
KEGG pathway ater00907
Organism: Aquincola tertiaricarbonis (Prokaryotes > Bacteria > Betaproteobacteria > Aquincola)
The steps and any description are KEGG's general ones. This genome's genes are matched to them by orthology.
Class: Metabolism > Metabolism of terpenoids and polyketides

Reactions:
- 3-Hydroxy-3-(4-methylpent-3-en-1-yl)glutaryl-CoA => 7-Methyl-3-oxo-6-octenoyl-CoA. 3-Hydroxy-3-(4-methylpent-3-en-1-yl)glutaryl-CoA <=> 7-Methyl-3-oxo-6-octenoyl-CoA + Acetate (R08090, EC 4.1.3.4). Catalysed by hydroxymethylglutaryl-CoA lyase: MW290_06095, MW290_11375, MW290_17430, MW290_18600.
- 7-Methyl-3-oxo-6-octenoyl-CoA => 5-Methylhex-4-enoyl-CoA. 7-Methyl-3-oxo-6-octenoyl-CoA + CoA <=> 5-Methylhex-4-enoyl-CoA + Acetyl-CoA (R08091, EC 2.3.1.16). Catalysed by acetyl-CoA acyltransferase: MW290_19860, MW290_29310, MW290_31865.
- (2E)-5-Methylhexa-2,4-dienoyl-CoA => 3-Hydroxy-5-methylhex-4-enoyl-CoA. (2E)-5-Methylhexa-2,4-dienoyl-CoA + H2O <=> 3-Hydroxy-5-methylhex-4-enoyl-CoA (R08093, EC 4.2.1.17). Catalysed by enoyl-CoA hydratase: MW290_27470.
- 5-Methyl-3-oxo-4-hexenoyl-CoA => 3-Methylcrotonyl-CoA. 5-Methyl-3-oxo-4-hexenoyl-CoA + CoA <=> 3-Methylcrotonyl-CoA + Acetyl-CoA (R08095, EC 2.3.1.16). Catalysed by acetyl-CoA acyltransferase: MW290_19860, MW290_29310, MW290_31865.
- cis-2-Methyl-5-isopropylhexa-2,5-dienoyl-CoA => 3-Hydroxy-2,6-dimethyl-5-methylene-heptanoyl-CoA. cis-2-Methyl-5-isopropylhexa-2,5-dienoyl-CoA + H2O <=> 3-Hydroxy-2,6-dimethyl-5-methylene-heptanoyl-CoA (R06411, EC 4.2.1.17). Catalysed by enoyl-CoA hydratase: MW290_27470.
- trans-2-Methyl-5-isopropylhexa-2,5-dienoyl-CoA => 3-Hydroxy-2,6-dimethyl-5-methylene-heptanoyl-CoA. trans-2-Methyl-5-isopropylhexa-2,5-dienoyl-CoA + H2O <=> 3-Hydroxy-2,6-dimethyl-5-methylene-heptanoyl-CoA (R06412, EC 4.2.1.17). Catalysed by enoyl-CoA hydratase: MW290_27470.
